Phospholipid metabolism in Pontixanthobacter rizhaonensis

Class: Lipid metabolism. Proteins placed by automatic annotation (unreviewed entries).

Member: acyl phosphate:glycerol-3-phosphate acyltransferase (EC 2.3.1.275). Genes: plsY (HKD42_03545, A0A848QK01)
  an acyl phosphate + sn-glycerol 3-phosphate = a 1-acyl-sn-glycero-3-phosphate + phosphate [RHEA:34075]
Member: phosphate acyltransferase (EC 2.3.1.274). Genes: plsX (HKD42_07280, A0A848QRX0)
  a fatty acyl-[ACP] + phosphate = an acyl phosphate + holo-[ACP] [RHEA:42292]
